# Glycine Biosynthesis (PW407974)

Organism: Bacteroides massiliensis
Category: Metabolic
Propagated by homology from PW000808

## Summary
Glycine biosynthesis is dependent on L-serine. L-serine is enters the cell through transporters (serine / threonine:H+ symporter TdcC, serine/threonine: Na symporter , serine:H+ symporter SdaC) and then proceeds through reversible reaction with a tetrahydrofolic acid through a serine hydroxymethyltransferase enzyme in order to produce glycine, 5,10-methylene tetrahydrofolate and water. 5,10-methylene tetrahydrofolate is a major source of one-carbon units used in other metabolic pathways.

## Compounds and other labels in the diagram
5,10-Methylene-THF; Glycine; L-Serine; Tetrahydrofolic acid